Vesicle trafficking > Golgi-ER retrograde trafficking > Coat protein I (COPI) coatomer machinery > coat protein complex > cargo adaptor F-subcomplex > subunit gamma
Utricularia gibba, MapMan bin assignment (PLAZA 5.0)

Identifier: 22.2.1.1.4.2
Parent bin: Vesicle trafficking > Golgi-ER retrograde trafficking > Coat protein I (COPI) coatomer machinery > coat protein complex > cargo adaptor F-subcomplex

Genes assigned to this bin (2):
- unitig_21.g20777
- unitig_744.g24247
